Organism: Ruminiclostridium papyrosolvens DSM 2782. Proteins placed by automatic annotation (unreviewed entries).

Sub-pathway: N(2)-acetyl-L-ornithine from L-glutamate
Step 1 of 4: amino-acid N-acetyltransferase (EC 2.3.1.1); glutamate N-acetyltransferase (EC 2.3.1.35). Genes: argJ (Cpap_0687, F1THU8)
  L-glutamate + acetyl-CoA = N-acetyl-L-glutamate + CoA + H(+) [RHEA:24292]
  N(2)-acetyl-L-ornithine + L-glutamate = N-acetyl-L-glutamate + L-ornithine [RHEA:15349]
Step 2 of 4: acetylglutamate kinase (EC 2.7.2.8). Genes: argB (Cpap_0352, F1TGT2)
  N-acetyl-L-glutamate + ATP = N-acetyl-L-glutamyl 5-phosphate + ADP [RHEA:14629]
Step 3 of 4: N-acetyl-gamma-glutamyl-phosphate reductase (EC 1.2.1.38). Genes: argC (Cpap_0353, F1TGT3)
  N-acetyl-L-glutamate 5-semialdehyde + phosphate + NADP(+) = N-acetyl-L-glutamyl 5-phosphate + NADPH + H(+) [RHEA:21588]
Step 4 of 4: acetylornithine transaminase (EC 2.6.1.11). Genes: argD (Cpap_0351, F1TGT1)
  N(2)-acetyl-L-ornithine + 2-oxoglutarate = N-acetyl-L-glutamate 5-semialdehyde + L-glutamate [RHEA:18049]

Sub-pathway: carbamoyl phosphate from bicarbonate
Step 1 of 1: carbamoyl-phosphate synthase (glutamine-hydrolyzing) (EC 6.3.5.5). Genes: carA (Cpap_1594, F1TEN5), carA (Cpap_0350, F1TGT0)
  hydrogencarbonate + L-glutamine + 2 ATP + H2O = carbamoyl phosphate + L-glutamate + 2 ADP + phosphate + 2 H(+) [RHEA:18633]
  L-glutamine + H2O = L-glutamate + NH4(+) [RHEA:15889]
Step 1 of 1: carbamoyl-phosphate synthase (glutamine-hydrolyzing) (EC 6.3.5.5); carbamoyl-phosphate synthase (ammonia) (EC 6.3.4.16). Genes: carB (Cpap_1595, F1TEN6), carB (Cpap_0349, F1TGS9)
  hydrogencarbonate + L-glutamine + 2 ATP + H2O = carbamoyl phosphate + L-glutamate + 2 ADP + phosphate + 2 H(+) [RHEA:18633]
  hydrogencarbonate + NH4(+) + 2 ATP = carbamoyl phosphate + 2 ADP + phosphate + 2 H(+) [RHEA:18029]

Sub-pathway: L-arginine from L-ornithine and carbamoyl phosphate
Step 2 of 3: argininosuccinate synthase (EC 6.3.4.5). Genes: argG (Cpap_3493, F1T982)
  L-citrulline + L-aspartate + ATP = 2-(N(omega)-L-arginino)succinate + AMP + diphosphate + H(+) [RHEA:10932]
Step 3 of 3: argininosuccinate lyase (EC 4.3.2.1). Genes: argH (Cpap_3492, F1T981)
  2-(N(omega)-L-arginino)succinate = fumarate + L-arginine [RHEA:24020]

Not placed at a step:
Other members. Genes: argR (Cpap_3004, F1TAN9)

Pathway: L-arginine biosynthesis (amino-acid biosynthesis) in Ruminiclostridium papyrosolvens DSM 2782.
